4-aminobenzoate biosynthesis

Organism: Zea mays CML52
Source: MaizeGDB_E2P2_CML52 E2P2 pathway table (computationally predicted pathway/genome database)

Reaction steps:
1. chorismate + L-glutamine => 4-amino-4-deoxychorismate + L-glutamate (EC 2.6.1.85; PABASYN-RXN)
   enzyme: aminodeoxychorismate synthase, encoded by Zm00019ab262570
2. 4-amino-4-deoxychorismate => H+ + 4-aminobenzoate + pyruvate (EC 4.1.3.38; ADCLY-RXN)
   enzyme: aminodeoxychorismate lyase, encoded by Zm00019ab115230, Zm00019ab184890, Zm00019ab227380

Genes (4): Zm00019ab262570, Zm00019ab115230, Zm00019ab184890, Zm00019ab227380

Identifier: PWY-6543
Synonyms: pABA biosynthesis I; plastidial PABA biosynthesis; PABA biosynthesis in plastids; p-aminobenzoate biosynthesis I
Pathway class: 4-Aminobenzoate Biosynthesis
Linked pathways: 4-aminobenzoate -> tetrahydrofolate biosynthesis
Evidence in the reference record: experimental

Summary (from the reference record of this pathway):
4-Aminobenzoate is an important metabolic intermediate, leading to the biosynthesis of various products such as folates, ubiquinone (in eukaryotes), and various bacterial antibiotics (e.g.. candicidin). 4-Aminobenzoate is produced from chorismate in two steps. In the first step EC 2.6.1.85, aminodeoxychorismate synthase, synthesizes 4-amino-4-deoxychorismate from chorismate and L-glutamine. The enzyme is composed from two subunit, PabA and PabB (in some organisms they are fused together into a bifunctional protein). PabA functions as a glutaminase, but only when in complex with PabB. PabB is an aminodeoxychorismate synthase that utilizes chorismate, and the nacent ammonia derived from glutamine hydrolysis by PabA, as substrates. In the absence of PabA, PabB can utilize added ammonia (at a reduced rate) to aminate chorismate and produce 4-amino-4-deoxychorismate [PMID 1637823, 2251281]. In the second step EC 4.1.3.38, aminodeoxychorismate lyase (PabC), forms the final product. The reaction involves the elimination of pyruvate from 4-amino-4-deoxychorismate with concomitant aromatization of the cyclohexadiene ring. The enzyme is classified as an α,β-lyase of the fold-type IV family, and requires pyridoxal 5'-phosphate for activity [PMID 11011151].
